Terpenoid backbone biosynthesis in Catenibacterium mitsuokai ERR1022284
Subsystem of AGORA2 Catenibacterium mitsuokai ERR1022284, a genome-scale metabolic model of Catenibacterium mitsuokai ERR1022284, version 2.01. It holds 14 reactions and 16 genes.

1. 1-deoxy-D-xylulose 5-phosphate synthase, EC 4.1.3.37
   Glyceraldehyde 3-phosphate + H+ + Pyruvate => CO2 + 1-deoxy-D-xylulose 5-phosphate  (cytosol)
   Genes: ERR1022284.contigs.RAST.CDS.4312 or ERR1022284.contigs.RAST.CDS.505 or ERR1022284.contigs.RAST.CDS.4547

2. 1-deoxy-D-xylulose reductoisomerase, reversible, EC 1.1.1.267
   1-deoxy-D-xylulose 5-phosphate + H+ + NADPH <=> 2-C-methyl-D-erythritol 4-phosphate + NADP+  (cytosol)
   Genes: ERR1022284.contigs.RAST.CDS.5407 or ERR1022284.contigs.RAST.CDS.1294

3. 2-C-methyl-D-erythritol 4-phosphate cytidylyltransferase, EC 2.7.7.60
   2-C-methyl-D-erythritol 4-phosphate + CTP + H+ => 4-(cytidine 5-diphospho)-2-C-methyl-D-erythritol + Diphosphate  (cytosol)
   Genes: ERR1022284.contigs.RAST.CDS.3158 or ERR1022284.contigs.RAST.CDS.2835

4. 4-(cytidine 5-diphospho)-2-C-methyl-D-erythritol kinase, EC 2.7.1.148
   4-(cytidine 5-diphospho)-2-C-methyl-D-erythritol + ATP => 2-phospho-4-(cytidine 5-diphospho)-2-C-methyl-D-erythritol + ADP + H+  (cytosol)
   Genes: ERR1022284.contigs.RAST.CDS.824 or ERR1022284.contigs.RAST.CDS.3827

5. 2-C-methyl-D-erythritol 2,4-cyclodiphosphate synthase, EC 4.6.1.12
   2-phospho-4-(cytidine 5-diphospho)-2-C-methyl-D-erythritol => 2-C-methyl-D-erythritol 2,4-cyclodiphosphate + CMP  (cytosol)
   Genes: ERR1022284.contigs.RAST.CDS.743 or ERR1022284.contigs.RAST.CDS.2783

6. 2C-methyl-D-erythritol 2,4 cyclodiphosphate dehydratase, EC 1.17.7.1
   2-C-methyl-D-erythritol 2,4-cyclodiphosphate + NADH => 1-hydroxy-2-methyl-2-(E)-butenyl 4-diphosphate + H2O + NAD+  (cytosol)
   Genes: ERR1022284.contigs.RAST.CDS.6075 or ERR1022284.contigs.RAST.CDS.1822

7. 1-hydroxy-2-methyl-2-(E)-butenyl 4-diphosphate reductase (dmpp), EC 1.17.1.2
   1-hydroxy-2-methyl-2-(E)-butenyl 4-diphosphate + H+ + NADH => Dimethylallyl diphosphate + H2O + NAD+  (cytosol)
   Genes: ERR1022284.contigs.RAST.CDS.5469 or ERR1022284.contigs.RAST.CDS.1826

8. 4-hydroxy-3-methylbut-2-enyl diphosphate reductase (NADP), reversible, EC 1.17.1.2
   1-hydroxy-2-methyl-2-(E)-butenyl 4-diphosphate + H+ + NADPH <=> Dimethylallyl diphosphate + H2O + NADP+  (cytosol)
   Genes: ERR1022284.contigs.RAST.CDS.1826 or ERR1022284.contigs.RAST.CDS.5469

9. 1-hydroxy-2-methyl-2-(E)-butenyl 4-diphosphate reductase (ipdp), EC 1.17.1.2
   1-hydroxy-2-methyl-2-(E)-butenyl 4-diphosphate + H+ + NADH => H2O + Isopentenyl diphosphate + NAD+  (cytosol)
   Genes: ERR1022284.contigs.RAST.CDS.5469 or ERR1022284.contigs.RAST.CDS.1826

10. geranylgeranyltranstransferase, EC 2.5.1.81
   2-trans,6-trans,10-trans-geranylgeranyl diphosphate(3-) + Isopentenyl diphosphate => all-trans-Pentaprenyl diphosphate + Diphosphate  (cytosol)
   Genes: ERR1022284.contigs.RAST.CDS.3252

11. trans-pentaprenyltranstransferase, EC 2.5.1.90
   Isopentenyl diphosphate + all-trans-Pentaprenyl diphosphate => all-trans-Hexaprenyl diphosphate + Diphosphate  (cytosol)
   Genes: ERR1022284.contigs.RAST.CDS.3252

12. trans-hexaprenyltranstransferase, EC 2.5.1.30
   all-trans-Hexaprenyl diphosphate + Isopentenyl diphosphate => all-trans-Heptaprenyl diphosphate + Diphosphate  (cytosol)
   Genes: ERR1022284.contigs.RAST.CDS.3252 and unknown gene

13. all-trans-Heptaprenyltransferase, EC 2.5.1.90
   all-trans-Heptaprenyl diphosphate + Isopentenyl diphosphate => all-trans-Octaprenyl diphosphate + Diphosphate  (cytosol)

14. isopentenyl-diphosphateNAD(P)+ oxidoreductase, EC 1.17.1.2
   1-hydroxy-2-methyl-2-(E)-butenyl 4-diphosphate + H+ + NADPH => H2O + Isopentenyl diphosphate + NADP+  (cytosol)
   Genes: ERR1022284.contigs.RAST.CDS.1826 or ERR1022284.contigs.RAST.CDS.5469